Organism: Amycolatopsis xylanica. Proteins placed by automatic annotation (unreviewed entries).

Sub-pathway: alpha-ribazole from 5,6-dimethylbenzimidazole
Step 1 of 2: nicotinate-nucleotide--dimethylbenzimidazole phosphoribosyltransferase (EC 2.4.2.21). Genes: SAMN05421504_107163 (A0A1H3N6X9), cobT (SAMN05421504_109290, A0A1H3QFG1)
  5,6-dimethylbenzimidazole + nicotinate beta-D-ribonucleotide = alpha-ribazole 5'-phosphate + nicotinate + H(+) [RHEA:11196]

Pathway: alpha-ribazole biosynthesis (nucleoside biosynthesis) in Amycolatopsis xylanica.
